# Benzoate degradation - Paenisporosarcina antarctica
KEGG pathway panc00362
Organism: Paenisporosarcina antarctica (Prokaryotes > Bacteria > Bacilli > Paenisporosarcina)
Genes are placed on KEGG's reference pathway by orthology. The organism may not use every step.
Class: Metabolism > Xenobiotics biodegradation and metabolism

Reactions:
- 2-Oxo-2,3-dihydrofuran-5-acetate => 3-Oxoadipate. 2-Oxo-2,3-dihydrofuran-5-acetate + H2O <=> 3-Oxoadipate (R02991, EC 3.1.1.24). Catalysed by 3-oxoadipate enol-lactonase: E2636_13700.
- Catechol => 2-Hydroxymuconate semialdehyde. Catechol + Oxygen <=> 2-Hydroxymuconate semialdehyde (R00816, EC 1.13.11.2). Catalysed by catechol 2,3-dioxygenase: E2636_14660.
- 2-Hydroxymuconate <=> gamma-Oxalocrotonate (R03966, EC 5.3.2.6). Catalysed by 4-oxalocrotonate tautomerase: E2636_01475, E2636_13745.
- 3-Oxoadipyl-CoA => Succinyl-CoA + Acetyl-CoA. Succinyl-CoA + Acetyl-CoA <=> CoA + 3-Oxoadipyl-CoA (R00829, EC 2.3.1.16). Catalysed by acetyl-CoA acyltransferase: E2636_04975, E2636_14240.
- Parapyruvate => Pyruvate. Parapyruvate <=> 2 Pyruvate (R00008, EC 4.1.3.17). Catalysed by 4-hydroxy-4-methyl-2-oxoglutarate aldolase: E2636_16905.
- 3-Hydroxypimeloyl-CoA => 3-Oxopimeloyl-CoA. 3-Hydroxypimeloyl-CoA + NAD+ <=> 3-Oxopimeloyl-CoA + NADH + H+ (R05305, EC 1.1.1.35). Catalysed by 3-hydroxyacyl-CoA dehydrogenase: E2636_04970.
- 3-Oxopimeloyl-CoA => Glutaryl-CoA. 3-Oxopimeloyl-CoA + CoA <=> Glutaryl-CoA + Acetyl-CoA (R05586, EC 2.3.1.16). Catalysed by acetyl-CoA acyltransferase: E2636_04975, E2636_14240.
- Crotonoyl-CoA => (S)-3-Hydroxybutanoyl-CoA. (S)-3-Hydroxybutanoyl-CoA <=> Crotonoyl-CoA + H2O (R03026, EC 4.2.1.17). Catalysed by enoyl-CoA hydratase: E2636_08250; enoyl-CoA hydratase: E2636_06110.
- (S)-3-Hydroxybutanoyl-CoA => Acetoacetyl-CoA. (S)-3-Hydroxybutanoyl-CoA + NADP+ <=> Acetoacetyl-CoA + NADPH + H+ (R01976, EC 1.1.1.157). Catalysed by 3-hydroxybutyryl-CoA dehydrogenase: E2636_08235, E2636_13615.
- Acetoacetyl-CoA => Acetyl-CoA. 2 Acetyl-CoA <=> CoA + Acetoacetyl-CoA (R00238, EC 2.3.1.16, 2.3.1.9). Catalysed by acetyl-CoA C-acetyltransferase: E2636_00305, E2636_03645, E2636_09705, E2636_13620, E2636_15700; acetyl-CoA acyltransferase: E2636_04975, E2636_14240.
- Glutaryl-CoA => Glutaconyl-1-CoA. Glutaryl-CoA + Acceptor <=> Glutaconyl-1-CoA + Reduced acceptor (R05579, EC 1.3.99.32). Catalysed by glutaryl-CoA dehydrogenase (non-decarboxylating): E2636_09140, E2636_14105.
- 4-Carboxy-4-hydroxy-2-oxoadipate <=> Oxaloacetate + Pyruvate (R00350, EC 4.1.3.17). Catalysed by 4-hydroxy-4-methyl-2-oxoglutarate aldolase: E2636_16905.
- 3-Sulfocatechol => 2-Hydroxymuconate. 3-Sulfocatechol + Oxygen + H2O <=> 2-Hydroxymuconate + Sulfite (R07795, EC 1.13.11.2). Catalysed by catechol 2,3-dioxygenase: E2636_14660.
